Phospholipid biosynthesis in Gloeobacter violaceus PCC 7421

Genome GCF_000011385.1 (Cyanobacteriota); 3 of 8 orthologous groups present.

- PlsC, 1-acyl-sn-glycerol-3-phosphate acyltransferase (COG0204; EC 2.3.1.51): GLL_RS05930 (WP_011141145.1, 461 aa), GLL_RS11590 (WP_011142237.1, 247 aa), GLL_RS15525 (WP_197530016.1, 216 aa), GLL_RS18865 (WP_011143647.1, 470 aa)
- Cls, Phosphatidylserine/phosphatidylglycerophosphate/cardiolipin synthase (COG1502; EC 2.7.8.8): GLL_RS16890 (WP_164929247.1, 461 aa), GLL_RS21010 (WP_011144064.1, 480 aa)
- PgsA, Phosphatidylglycerophosphate synthase (COG0558; EC 2.7.8.5): GLL_RS01605 (WP_011140305.1, 163 aa)
Not found in this genome: PlsB (COG2937), CdsA (COG0575), Psd (COG0688), PgpA (COG1267), PgpB (COG0671)
